Phenylalanine, tyrosine and tryptophan biosynthesis - Deinococcus irradiatisoli
KEGG pathway dez00400
Organism: Deinococcus irradiatisoli (Prokaryotes > Bacteria > Deinococcota > Deinococcus)
Derived from the reference map by orthology, which does not show that the pathway is active here.
Class: Metabolism > Amino acid metabolism

Shikimate pathway, phosphoenolpyruvate + erythrose-4P => chorismate (module M00022, complete in this genome)
Step 1: Phosphoenolpyruvate + D-Erythrose 4-phosphate => 2-Dehydro-3-deoxy-D-arabino-heptonate 7-phosphate. Phosphoenolpyruvate + D-Erythrose 4-phosphate + H2O <=> 2-Dehydro-3-deoxy-D-arabino-heptonate 7-phosphate + Orthophosphate (R01826, EC 2.5.1.54). Catalysed by 3-deoxy-7-phosphoheptulonate synthase: DKM44_09910, DKM44_11545; 3-deoxy-7-phosphoheptulonate synthase / chorismate mutase: DKM44_11430.
Step 2: 2-Dehydro-3-deoxy-D-arabino-heptonate 7-phosphate => 3-Dehydroquinate. 2-Dehydro-3-deoxy-D-arabino-heptonate 7-phosphate <=> 3-Dehydroquinate + Orthophosphate (R03083, EC 4.2.3.4). Catalysed by 3-dehydroquinate synthase: aroB (DKM44_13150).
Step 3: 3-Dehydroquinate <=> 3-Dehydroshikimate. 3-Dehydroquinate <=> 3-Dehydroshikimate + H2O (R03084, EC 4.2.1.10). Catalysed by 3-dehydroquinate dehydratase II: aroQ (DKM44_13155).
Step 4: 3-Dehydroshikimate <=> Shikimate. Shikimate + NADP+ <=> 3-Dehydroshikimate + NADPH + H+ (R02413, EC 1.1.1.25). Catalysed by shikimate dehydrogenase: DKM44_08515.
Step 5: Shikimate => Shikimate 3-phosphate. ATP + Shikimate <=> ADP + Shikimate 3-phosphate (R02412, EC 2.7.1.71). Catalysed by shikimate kinase: DKM44_13145.
Step 6: Shikimate 3-phosphate <=> 5-O-(1-Carboxyvinyl)-3-phosphoshikimate. Phosphoenolpyruvate + Shikimate 3-phosphate <=> Orthophosphate + 5-O-(1-Carboxyvinyl)-3-phosphoshikimate (R03460, EC 2.5.1.19). Catalysed by 3-phosphoshikimate 1-carboxyvinyltransferase: aroA (DKM44_04305).
Step 7: 5-O-(1-Carboxyvinyl)-3-phosphoshikimate => Chorismate. 5-O-(1-Carboxyvinyl)-3-phosphoshikimate <=> Chorismate + Orthophosphate (R01714, EC 4.2.3.5). Catalysed by chorismate synthase: DKM44_13140.

Tryptophan biosynthesis, chorismate => tryptophan (module M00023, complete in this genome)
Step 1: Chorismate => Anthranilate. Chorismate + Ammonia <=> Anthranilate + Pyruvate + H2O (R00985, EC 4.1.3.27). Catalysed by anthranilate synthase component I: trpE (DKM44_08010); anthranilate synthase component II: DKM44_08020. Alternatively: Chorismate + L-Glutamine <=> Anthranilate + Pyruvate + L-Glutamate (R00986, EC 4.1.3.27). Catalysed by anthranilate synthase component I: trpE; anthranilate synthase component II: DKM44_08020.
Step 2: Anthranilate <=> N-(5-Phospho-D-ribosyl)anthranilate. N-(5-Phospho-D-ribosyl)anthranilate + Diphosphate <=> Anthranilate + 5-Phospho-alpha-D-ribose 1-diphosphate (R01073, EC 2.4.2.18). Catalysed by anthranilate phosphoribosyltransferase: trpD (DKM44_08025).
Step 3: N-(5-Phospho-D-ribosyl)anthranilate <=> 1-(2-Carboxyphenylamino)-1-deoxy-D-ribulose 5-phosphate (R03509, EC 5.3.1.24). Catalysed by phosphoribosylanthranilate isomerase: DKM44_14860; phosphoribosyl isomerase A: hisA (DKM44_03330).
Step 4: 1-(2-Carboxyphenylamino)-1-deoxy-D-ribulose 5-phosphate <=> Indoleglycerol phosphate. 1-(2-Carboxyphenylamino)-1-deoxy-D-ribulose 5-phosphate <=> Indoleglycerol phosphate + CO2 + H2O (R03508, EC 4.1.1.48). Catalysed by indole-3-glycerol phosphate synthase: DKM44_10405.
Step 5: Indoleglycerol phosphate <=> L-Tryptophan. L-Serine + Indoleglycerol phosphate <=> L-Tryptophan + D-Glyceraldehyde 3-phosphate + H2O (R02722, EC 4.2.1.20). Catalysed by tryptophan synthase alpha chain: DKM44_07845; tryptophan synthase beta chain: trpB (DKM44_07840).

Further reactions
  Chorismate <=> Prephenate (R01715, EC 5.4.99.5). Catalysed by 3-deoxy-7-phosphoheptulonate synthase / chorismate mutase: DKM44_11430.
  Prephenate => Phenylpyruvate. Prephenate <=> Phenylpyruvate + H2O + CO2 (R01373, EC 4.2.1.51). Catalysed by prephenate dehydratase: DKM44_04635.
  Phenylpyruvate <=> L-Phenylalanine. L-Phenylalanine + 2-Oxoglutarate <=> Phenylpyruvate + L-Glutamate (R00694, EC 2.6.1.1, 2.6.1.9). Catalysed by aspartate aminotransferase: DKM44_06235; histidinol-phosphate aminotransferase: DKM44_03020.
  Prephenate <=> 3-(4-Hydroxyphenyl)pyruvate. Prephenate + NAD+ <=> 3-(4-Hydroxyphenyl)pyruvate + CO2 + NADH + H+ (R01728, EC 1.3.1.12). Catalysed by prephenate dehydrogenase: DKM44_05490.
  3-(4-Hydroxyphenyl)pyruvate <=> L-Tyrosine. L-Tyrosine + 2-Oxoglutarate <=> 3-(4-Hydroxyphenyl)pyruvate + L-Glutamate (R00734, EC 2.6.1.1, 2.6.1.9). Catalysed by aspartate aminotransferase: DKM44_06235; histidinol-phosphate aminotransferase: DKM44_03020.
  L-Arogenate => L-Phenylalanine. L-Arogenate <=> L-Phenylalanine + H2O + CO2 (R00691, EC 4.2.1.51). Catalysed by prephenate dehydratase: DKM44_04635.
  Indoleglycerol phosphate <=> Indole. Indoleglycerol phosphate <=> Indole + D-Glyceraldehyde 3-phosphate (R02340, EC 4.2.1.20). Catalysed by tryptophan synthase alpha chain: DKM44_07845; tryptophan synthase beta chain: trpB.
  Indole => L-Tryptophan. L-Serine + Indole <=> L-Tryptophan + H2O (R00674, EC 4.2.1.20). Catalysed by tryptophan synthase alpha chain: DKM44_07845; tryptophan synthase beta chain: trpB.

Modules complete in this genome
  Shikimate pathway, phosphoenolpyruvate + erythrose-4P => chorismate (M00022)
  Tryptophan biosynthesis, chorismate => tryptophan (M00023)
